A KEGG organism pathway
Organism: Leuconostoc carnosum (Prokaryotes > Bacteria > Bacilli > Leuconostoc)
Derived from the reference map by orthology, which does not show that the pathway is active here.

Reactions
  Ammonia => L-Glutamine. ATP + L-Glutamate + Ammonia <=> ADP + Orthophosphate + L-Glutamine (R00253, EC 6.3.1.2). Catalysed by glutamine synthetase: C270_03055.
  CO2 => HCO3-. HCO3- + H+ <=> CO2 + H2O (R10092, EC 4.2.1.1). Catalysed by carbonic anhydrase: C270_00560.

Compounds on the reference map, across all species
Oxygen; CO2; Ammonia; L-Glutamate; Formate; L-Glutamine; Nitrite; Carbamoyl phosphate; Hydroxylamine; Nitrate; HCO3-; Formamide; Nitric oxide; Nitrogen; Nitrile; Nitrous oxide; Cyanate; Carbamate; Hydrazine; Nitroalkane

This pathway is Nitrogen metabolism - Leuconostoc carnosum.
KEGG pathway lcn00910
Class: Metabolism > Energy metabolism

The biological process of the nitrogen cycle is a complex interplay among many microorganisms catalyzing different reactions, where nitrogen is found in various oxidation states ranging from +5 in nitrate to -3 in ammonia. The core nitrogen cycle involves four reduction pathways and two oxidation pathways. Nitrogen fixation is the process of reducing atmospheric molecular nitrogen to ammonia, a biologically useful reduced form incorporated into amino acids and other vital compounds. The ability of fixing atmospheric nitrogen by the nitrogenase enzyme complex is present in restricted prokaryotes (diazotrophs). The other reduction pathways are assimilatory nitrate reduction and dissimilatory nitrate reduction both for conversion to ammonia, and denitrification. Denitrification is a respiration in which nitrate or nitrite is reduced as a terminal electron acceptor under low oxygen or anoxic conditions, producing gaseous nitrogen compounds (N2, NO and N2O) to the atmosphere. The two oxidation pathways are nitrification and anaerobic ammonium oxidation (anammox). Nitrification is the oxidation of ammonia (NH3) with oxygen into nitrite followed by the oxidation of nitrite into nitrate. The first step is performed by ammonia-oxidizing microorganisms (e.g., Nitrosomonas and Nitrosococcus) and the second step by nitrite-oxidizing microorganisms (e.g., Nitrobacter). Anammox is a biochemical process of oxidizing ammonium (NH4+) into dinitrogen gas (N2) using nitrite as an electron acceptor. It occurs in the anammoxosome, a membrane bound compartment inside the cytoplasm, of anammox bacteria (e.g., Planctomycetes).

Related pathways
  Arginine biosynthesis; Alanine, aspartate and glutamate metabolism; Cyanoamino acid metabolism; Glyoxylate and dicarboxylate metabolism; Methane metabolism; Other carbon fixation pathways
